# Glutathione metabolism - Xanthomonas albilineans
KEGG pathway xal00480
Organism: Xanthomonas albilineans (Prokaryotes > Bacteria > other Gammaproteobacteria > Xanthomonas)
The steps and any description are KEGG's general ones. This genome's genes are matched to them by orthology.
Class: Metabolism > Metabolism of other amino acids

[Glutathione biosynthesis, glutamate => glutathione (module M00118, complete in this genome)]
(1) L-Glutamate => gamma-L-Glutamyl-L-cysteine. ATP + L-Glutamate + L-Cysteine <=> ADP + Orthophosphate + gamma-L-Glutamyl-L-cysteine (R00894, EC 6.3.2.2). Catalysed by glutamate---cysteine ligase: XALC_0856.
(2) gamma-L-Glutamyl-L-cysteine => Glutathione. ATP + gamma-L-Glutamyl-L-cysteine + Glycine <=> ADP + Orthophosphate + Glutathione (R00497, EC 6.3.2.3). Catalysed by glutathione synthase: RimK (XALC_2243).

[Further reactions]
Glutathione => Glutathione disulfide. Hydrogen peroxide + 2 Glutathione <=> Glutathione disulfide + 2 H2O (R00274, EC 1.11.1.9). Catalysed by glutathione peroxidase: XALC_1657, XALC_1124, XALC_0033.
Glutathione => Cys-Gly + L-Glutamate. Glutathione + H2O <=> Cys-Gly + L-Glutamate (R00494, EC 3.4.19.13). Catalysed by gamma-glutamyltranspeptidase / glutathione hydrolase: ggt (XALC_1940).
Cys-Gly => Glycine + L-Cysteine. Cys-Gly + H2O <=> L-Cysteine + Glycine (R00899, EC 3.4.11.1). Catalysed by leucyl aminopeptidase: XALC_0428, pepA (XALC_2673).
Glutathione + L-Amino acid => (5-L-Glutamyl)-L-amino acid + Cys-Gly. Glutathione + L-Amino acid <=> Cys-Gly + (5-L-Glutamyl)-L-amino acid (R01262, EC 2.3.2.2). Catalysed by gamma-glutamyltranspeptidase / glutathione hydrolase: ggt.
RX + Glutathione => R-S-Glutathione. RX + Glutathione <=> Halide + R-S-Glutathione (R03522, EC 2.5.1.18). Catalysed by glutathione S-transferase: gst (XALC_0548), XALC_1105.
R-S-Glutathione => R-S-Cysteinylglycine + L-Glutamate. R-S-Glutathione + H2O <=> R-S-Cysteinylglycine + L-Glutamate (R03916, EC 2.3.2.2). Catalysed by gamma-glutamyltranspeptidase / glutathione hydrolase: ggt.
R-S-Cysteinylglycine => S-Substituted L-cysteine + Glycine. R-S-Cysteinylglycine + H2O <=> S-Substituted L-cysteine + Glycine (R04951, EC 3.4.11.1). Catalysed by leucyl aminopeptidase: XALC_0428, pepA.
Glutathione => Glutathione disulfide. 2 Glutathione + ROOH <=> Glutathione disulfide + H2O + ROH (R12578, EC 1.11.1.27). Catalysed by glutaredoxin/glutathione-dependent peroxiredoxin: XALC_0650.
NADP+ => NADPH. Isocitrate + NADP+ <=> 2-Oxoglutarate + CO2 + NADPH + H+ (R00267, EC 1.1.1.42). Catalysed by isocitrate dehydrogenase: XALC_3137, XALC_2883.
NADP+ => NADPH. 6-Phospho-D-gluconate + NADP+ <=> D-Ribulose 5-phosphate + CO2 + NADPH + H+ (R01528, EC 1.1.1.44). Catalysed by 6-phosphogluconate dehydrogenase: gnd (XALC_0826).
NADP+ => NADPH. beta-D-Glucose 6-phosphate + NADP+ <=> D-Glucono-1,5-lactone 6-phosphate + NADPH + H+ (R02736, EC 1.1.1.363, 1.1.1.49). Catalysed by glucose-6-phosphate 1-dehydrogenase: zwf (XALC_1830), XALC_0145.
Putrescine => Spermidine. S-Adenosylmethioninamine + Putrescine <=> 5'-Methylthioadenosine + Spermidine (R01920, EC 2.5.1.16). Catalysed by spermidine synthase: speE (XALC_0362).
Cadaverine => Aminopropylcadaverine. S-Adenosylmethioninamine + Cadaverine <=> 5'-Methylthioadenosine + Aminopropylcadaverine (R08359, EC 2.5.1.16). Catalysed by spermidine synthase: speE.

[Modules complete in this genome]
Glutathione biosynthesis, glutamate => glutathione (M00118)
